Phenylalanine metabolism in Petasospora fabianii
Subsystem of Cyberlindnera_fabianii (ruokokoski/metabolic-NN), a genome-scale metabolic model of Petasospora fabianii. It holds 12 reactions and 40 genes.
The model file names no subsystems; reactions are grouped by the subsystem or pathway that their identifiers have in BiGG, VMH, KEGG or MetaCyc, so a group may be only a fragment of its pathway.

- dioxygen + keto-phenylpyruvate → (2-hydroxyphenyl)acetate + CO2 in the cytosol. Phenylpyruvate:oxygen oxidoreductase (hydroxylating.decarboxylating) (1.13.11.27), encoded by A0A061APC1 or A0A1V2LE97. KEGG R01372.
- H2O + dioxygen + 2-phenylethanaminium → hydrogen peroxide + ammonium + phenylacetaldehyde in the peroxisome. Phenethylamine:oxygen oxidoreductase (deaminating) (1.4.3.4|1.4.3.21), no gene assigned. KEGG R02613.
- L-glutamate + keto-phenylpyruvate ⇌ 2-oxoglutarate + L-phenylalanine zwitterion in the cytosol. L-Phenylalanine:2-oxoglutarate aminotransferase (2.6.1.1|2.6.1.5|2.6.1.9|2.6.1.57), encoded by A0A061BBJ9 or A0A1V2LD63 or A0A061AJ15 or A0A061AWE3 or A0A1V2KYN4 or A0A1V2L6M5 or A0A061AQN9 or A0A1V2LCS2 or A0A1V2L7V4 or A0A061BB39 or A0A061BI86. KEGG R00694.
- H+ + L-phenylalanine zwitterion → CO2 + 2-phenylethanaminium in the cytosol. L-phenylalanine carboxy-lyase (phenylethylamine-forming) (4.1.1.28|4.1.1.53), encoded by A0A1V2L6J6 or A0A061BFD9. KEGG R00699.
- H2O + dioxygen + 2-phenylethanaminium → hydrogen peroxide + ammonium + phenylacetaldehyde in the cytosol. Phenethylamine:oxygen oxidoreductase (deaminating) (1.4.3.4|1.4.3.21), encoded by A0A1V2LB71 or A0A061B5W7 or A0A061AJG3. KEGG R02613.
- H2O + NAD(1-) + phenylacetaldehyde → 2 H+ + NADH(2-) + phenylacetate in the cytosol. Phenylacetaldehyde:NAD+ oxidoreductase (1.2.1.5|1.2.1.39), encoded by A0A061BAJ3 or A0A1V2KZP5 or A0A061B187 or A0A1V2L534 or A0A061AKM0 or A0A1V2LCI2 or A0A1V2L6T7 or A0A061AXU8. KEGG R02536.
- 2 H+ + NADPH(4-) + phenylacetate → H2O + NADP(3-) + phenylacetaldehyde in the cytosol. Aldehyde:NADP+ oxidoreductase (1.2.1.5), encoded by A0A061BAJ3 or A0A1V2KZP5 or A0A061B187 or A0A1V2L534 or A0A061AKM0 or A0A1V2LCI2. KEGG R02537.
- L-phenylalanine zwitterion → trans-cinnamate(1-) + ammonium in the cytosol. L-phenylalanine ammonia-lyase (trans-cinnamate-forming) (4.3.1.24|4.3.1.25), no gene assigned. KEGG R00697.
- L-glutamate + keto-phenylpyruvate ⇌ 2-oxoglutarate + L-phenylalanine zwitterion in the mitochondrion. L-Phenylalanine:2-oxoglutarate aminotransferase (2.6.1.1|2.6.1.5|2.6.1.9|2.6.1.57), no gene assigned. KEGG R00694.
- 2-phenylacetamide + H2O → ammonium + phenylacetate in the cytosol. 2-phenylacetamide amidohydrolase (3.5.1.4), encoded by A0A1V2L030 or A0A1V2L2E9 or A0A061BG30 or A0A1V2LFQ4 or A0A061BCD2 or A0A1V2L2U1 or A0A061B8I9 or A0A061AJ93 or A0A1V2L5Y1 or A0A1V2LBW3 or A0A1V2LEK5 or A0A061AW63 or A0A061B5T4 or A0A1V2LD39. KEGG R02540.
- 2 H+ + NADPH(4-) + phenylacetate → H2O + NADP(3-) + phenylacetaldehyde in the mitochondrion. Aldehyde:NADP+ oxidoreductase (1.2.1.5), no gene assigned. KEGG R02537.
- H2O + NAD(1-) + phenylacetaldehyde → 2 H+ + NADH(2-) + phenylacetate in the mitochondrion. Phenylacetaldehyde:NAD+ oxidoreductase (1.2.1.5|1.2.1.39), no gene assigned. KEGG R02536.

Genes: A0A061APC1, A0A1V2LE97, A0A061BAJ3, A0A1V2KZP5, A0A061B187, A0A1V2L534, A0A061AKM0, A0A1V2LCI2, A0A1V2L6T7, A0A061AXU8, A0A1V2LB71, A0A061B5W7, A0A061AJG3, A0A061BBJ9, A0A1V2LD63, A0A061AJ15, A0A061AWE3, A0A1V2KYN4, A0A1V2L6M5, A0A061AQN9, A0A1V2LCS2, A0A1V2L7V4, A0A061BB39, A0A061BI86, A0A1V2L6J6, A0A061BFD9, A0A1V2L030, A0A1V2L2E9, A0A061BG30, A0A1V2LFQ4, A0A061BCD2, A0A1V2L2U1, A0A061B8I9, A0A061AJ93, A0A1V2L5Y1, A0A1V2LBW3, A0A1V2LEK5, A0A061AW63, A0A061B5T4, A0A1V2LD39